Coenzyme F0 biosynthesis in Streptomyces luteoverticillatus

Class: Cofactor biosynthesis. Proteins placed by automatic annotation (unreviewed entries).

Member: 5-amino-6-(D-ribitylamino)uracil--L-tyrosine 4-hydroxyphenyl transferase (EC 2.5.1.147); 7,8-didemethyl-8-hydroxy-5-deazariboflavin synthase (EC 4.3.1.32). Genes: EKH77_13300 (A0A3S9PIC6)
  5-amino-6-(D-ribitylamino)uracil + L-tyrosine + S-adenosyl-L-methionine = 5-amino-5-(4-hydroxybenzyl)-6-(D-ribitylimino)-5,6-dihydrouracil + 2-iminoacetate + 5'-deoxyadenosine + L-methionine + H(+) [RHEA:55200]
  5-amino-5-(4-hydroxybenzyl)-6-(D-ribitylimino)-5,6-dihydrouracil + S-adenosyl-L-methionine = 7,8-didemethyl-8-hydroxy-5-deazariboflavin + 5'-deoxyadenosine + L-methionine + NH4(+) + H(+) [RHEA:55204]
